Organism: Kroppenstedtia eburnea. Proteins placed by automatic annotation (unreviewed entries).

Other members. Genes: lspA (SAMN05421790_101695, A0A1N7J3Z4)

Pathway: lipoprotein biosynthesis (signal peptide cleavage) (protein modification) in Kroppenstedtia eburnea.
